MapMan bin: Lipid metabolism > lipid degradation > fatty acid degradation > core beta-oxidation > multifunctional enzyme (MFP)
Species: Spirodela polyrhiza
Database: MapMan bin assignment (PLAZA 5.0)
Identifier: 5.7.3.2.2
Parent bin: Lipid metabolism > lipid degradation > fatty acid degradation > core beta-oxidation

Genes assigned to this bin (2):
- Spipo14G0018200
- Spipo3G0033000
